A KEGG organism pathway
Organism: Mycolicibacter terrae (Prokaryotes > Bacteria > Actinomycetota > Mycolicibacter)
Projected from a reference pathway through KEGG orthologs, so not all of it need apply to this organism.

## Genes
* rfe (4434518_01224): UDP-phosphate alpha-N-acetylglucosaminyltransferase [K02851; EC 2.7.8.33, 2.7.8.35]

This pathway is O-Antigen repeat unit biosynthesis - Mycolicibacter terrae.
KEGG pathway mter00542
Class: Metabolism > Glycan biosynthesis and metabolism
